# Carotenoid biosynthesis - Ilyobacter polytropus
KEGG pathway ipo00906
Organism: Ilyobacter polytropus (Prokaryotes > Bacteria > Fusobacteriota > Ilyobacter)
Projected from a reference pathway through KEGG orthologs, so not all of it need apply to this organism.
Class: Metabolism > Metabolism of terpenoids and polyketides

Reactions
  4,4'-Diapophytoene => 4,4'-Diaponeurosporene. 4,4'-Diapophytoene + 3 FAD <=> 4,4'-Diaponeurosporene + 3 FADH2 (R07653, EC 1.3.8.2). Catalysed by 4,4'-diapophytoene desaturase: Ilyop_0965.
  4,4'-Diaponeurosporene => 4,4'-Diapolycopene. 4,4'-Diaponeurosporene + FAD <=> 4,4'-Diapolycopene + FADH2 (R09746, EC 1.3.8.2). Catalysed by 4,4'-diapophytoene desaturase: Ilyop_0965.

Compounds on the reference map, across all species
Geranylgeranyl diphosphate; trans,trans-Farnesyl diphosphate; beta-Carotene; Prephytoene diphosphate; Presqualene diphosphate; all-trans-Phytoene; all-trans-Phytofluene; 15-cis-Phytoene; all-trans-zeta-Carotene; all-trans-Neurosporene; Lycopene; alpha-Carotene; beta-Zeacarotene; gamma-Carotene; Abscisate; Zeaxanthin; Antheraxanthin; Astaxanthin; Canthaxanthin; Capsanthin; Capsorubin; delta-Carotene; Zeinoxanthin; beta-Cryptoxanthin; Echinenone; Lutein; Neoxanthin; Neurosporaxanthin; Torulene; Violaxanthin; Strigol; Phaseic acid; 9'-cis-Neoxanthin; 9-cis-Violaxanthin; Xanthoxin; Xanthoxic acid; Abscisic aldehyde; Abscisic alcohol; 8'-Hydroxyabscisate; 9,9'-dicis-zeta-Carotene; 7,9,7',9'-tetracis-Lycopene; 1'-Hydroxy-gamma-carotene; 1'-Hydroxytorulene; 1'-Hydroxy-gamma-carotene glucoside; 1'-Hydroxy-gamma-carotene glucoside ester; 3,4-Dehydrolycopene; 3,4-Dehydrorhodopin; Anhydrorhodovibrin; Rhodovibrin; Hydroxyspirilloxanthin; Spirilloxanthin; 2-Ketospirilloxanthin; 2,2'-Diketospirilloxanthin; 3,4-Dihydroanhydrorhodovibrin; 3',4'-Dihydrorhodovibrin; 3,4,3',4'-Tetrahydrospirilloxanthin; Chloroxanthin; 3,4-Dihydrospheroidene; Demethylspheroidene; Spheroidene; Hydroxyspheroidene; Spheroidenone; Hydroxyspheroidenone; Chlorobactene; Hydroxychlorobactene; Hydroxychlorobactene glucoside; Hydroxychlorobactene glucoside ester; (2'S)-Deoxymyxol 2'-(2,4-di-O-methyl-alpha-L-fucoside); (3R,2'S)-Myxol 2'-(2,4-di-O-methyl-alpha-L-fucoside); (2'S)-Deoxymyxol 2'-alpha-L-fucoside; (3R,2'S)-Myxol 2'-alpha-L-fucoside; (3S,2'S)-4-Ketomyxol 2'-alpha-L-fucoside; Isorenieratene; 3'-Hydroxyechinenone; 3-Hydroxyechinenone; Phoenicoxanthin; Adonixanthin; Zeaxanthin diglucoside; Abscisic acid glucose ester; Dihydrophaseic acid; alpha-Cryptoxanthin; Thermocryptoxanthin; Thermozeaxanthin; Thermobiszeaxanthin; 4,4'-Diapophytoene; 4,4'-Diaponeurosporene; 4,4'-Diaponeurosporenic acid; Glucosyl-4,4'-diaponeurosporenoate; Staphyloxanthin; Rhodopinal; Rhodopinal glucoside; (2S,2'S)-Oscillol; (2S,2'S)-Oscillol 2,2'-di(alpha-L-fucoside); epsilon-Carotene; R.g.-Keto I; R.g.-Keto III; Thiothece-474; Okenone; Caloxanthin; Nostoxanthin; 7,8-Dihydro-beta-carotene; beta-Isorenieratene; Astaxanthin diester; Strigolactone ABC-rings; 5-Deoxystrigol; 7,9,9'-tricis-Neurosporene; 9,15,9'-tricis-zeta-Carotene; 15,9'-dicis-Phytofluene; 1-Hydroxy-1,2-dihydrolycopene; 4,4'-Diapolycopene; 4,4'-Diapolycopenedial; 4'-Apo-beta,psi-caroten-4'-al; 9-cis-beta-Carotene; 9-cis-10'-Apo-beta-carotenal; Carlactone; 4,4'-Diapolycopene-4,4'-dioate; Dihydroisopentenyldehydrorhodopin; Isopentenyldehydrorhodopin; Dihydrobisanhydrobacterioruberin; 1'-Hydroxy-1',2'-dihydro-beta,psi-caroten-4'-one; Bisanhydrobacterioruberin; Monoanhydrobacterioruberin; Bacterioruberin

Related pathways
  Terpenoid backbone biosynthesis
